MapMan bin: Lipid metabolism > glycerolipid biosynthesis > diacylglycerol > phosphatidate phosphatase (LPP-gamma)
Species: Dioscorea dumetorum
Database: MapMan bin assignment (PLAZA 5.0)
Identifier: 5.2.2.3
Parent bin: Lipid metabolism > glycerolipid biosynthesis > diacylglycerol

Genes assigned to this bin (1):
- DDU256G0329
